Organism: Kocuria varians. Proteins placed by automatic annotation (unreviewed entries).

Sub-pathway: 5-aminolevulinate from L-glutamyl-tRNA(Glu)
Step 1 of 2: glutamyl-tRNA reductase (EC 1.2.1.70). Genes: hemA (KVA01_12830, A0A4Y4D1R6), hemA (CIB50_0002309, A0A7D7Q4V0)
  (S)-4-amino-5-oxopentanoate + tRNA(Glu) + NADP(+) = L-glutamyl-tRNA(Glu) + NADPH + H(+) [RHEA:12344]
Step 2 of 2: glutamate-1-semialdehyde 2,1-aminomutase (EC 5.4.3.8). Genes: hemL (KVA01_12750, A0A4Y4D8N4), hemL (CIB50_0002302, A0A7D7L1E1)
  (S)-4-amino-5-oxopentanoate = 5-aminolevulinate [RHEA:14265]

Sub-pathway: coproporphyrinogen-III from 5-aminolevulinate
Step 1 of 4: porphobilinogen synthase (EC 4.2.1.24). Genes: KVA01_12760 (A0A4Y4D1U1), hemB (CIB50_0002303, A0A7D7Q003)
  2 5-aminolevulinate = porphobilinogen + 2 H2O + H(+) [RHEA:24064]
Step 3 of 4: uroporphyrinogen-III synthase (EC 4.2.1.75). Genes: KVA01_12770 (A0A4Y4D472)
  hydroxymethylbilane = uroporphyrinogen III + H2O [RHEA:18965]
Step 4 of 4: uroporphyrinogen decarboxylase (EC 4.1.1.37). Genes: hemE (KVA01_12820, A0A4Y4D750), hemE (CIB50_0002308, A0A7D7Q3T7)
  uroporphyrinogen III + 4 H(+) = coproporphyrinogen III + 4 CO2 [RHEA:19865]

Pathway: protoporphyrin-IX biosynthesis (porphyrin-containing compound metabolism) in Kocuria varians.
